Homocysteine biosynthesis

Organism: Triticum urartu
Source: Plant Reactome R-TUR-1119450; GO: obsolete homocysteine biosynthetic process (GO:0071268)

Inferred computationally, by protein orthology, from the curated rice pathway; names of forms and residue numbers follow that pathway's proteins.

Parent pathway: Amino acid biosynthesis

Steps:

Step 1: Homoserine O-acetyltransferase
homoserine + Ac-CoA -> O-acetyl-L-homoserine + CoA-SH
Compartment: cytosol
Catalysed by: LOC125516169, homoserine O-acetyltransferase activity (EC 2.3.1.31)
Where:
  homoserine = L-homoserine
  Ac-CoA = acetyl-CoA(4-)
  CoA-SH = coenzyme A(4-)

Participating genes (1): LOC125516169